One subsystem of Path2Models BMID000000141976, a genome-scale metabolic model of Streptomyces flavogriseus (strain ATCC 33331 / DSM 40990 / IAF-45CD): 2 reactions and 3 genes.
The model assigns no subsystems; reactions are grouped by the KEGG pathway of their KEGG reaction, so a group may be only a fragment of its pathway. Arrows are two-way because the pipeline did not curate directions.

1. trans-2-Methyl-5-isopropylhexa-2,5-dienoyl-CoA hydro-lyase, EC 4.2.1.17
   3-Hydroxy-2,6-dimethyl-5-methylene-heptanoyl-CoA <=> trans-2-Methyl-5-isopropylhexa-2,5-dienoyl-CoA + H2O  (intracellular)
   Genes: Sfla_0227 or Sfla_0678 or Sfla_2681

2. cis-2-Methyl-5-isopropylhexa-2,5-dienoyl-CoA hydro-lyase, EC 4.2.1.17
   3-Hydroxy-2,6-dimethyl-5-methylene-heptanoyl-CoA <=> cis-2-Methyl-5-isopropylhexa-2,5-dienoyl-CoA + H2O  (intracellular)
   Genes: Sfla_0227 or Sfla_0678 or Sfla_2681

Subsystem: Limonene and pinene degradation